EMBL GEMs Thermovirga lienii DSM 17291: Murein Recycling
Organism: Thermovirga lienii DSM 17291
9 reactions and 7 genes.
The model file names no subsystems; reactions are grouped by the subsystem or pathway that their identifiers have in BiGG, VMH, KEGG or MetaCyc, so a group may be only a fragment of its pathway.

1. D-alanine-D-alanine dipeptidase, EC 3.4.13.22
   D-Alanyl-D-alanine + H2O → 2 D-Alanine  (cytosol)
   Genes: WP_014163669.1

2. Murein D,D-endopeptidase (murein5px4p) (periplasm)
   H2O + Two disacharide linked murein units, pentapeptide crosslinked tetrapeptide (A2pm->D-ala) (middle of chain) → Two linked disacharide pentapeptide and tetrapeptide murein units (uncrosslinked, middle of chain)  (periplasm)

3. Murein L,D-endopeptidase (murein3px3p) (periplasm)
   H2O + Two disacharide linked murein units, tripeptide crosslinked tripeptide (A2pm->A2pm) (middle of chain) → Two linked disacharide tripeptide murein units (uncrosslinked, middle of chain)  (periplasm)
   Genes: WP_014162735.1 or WP_014163513.1 or WP_052299873.1

4. Murein lytic transglycosylase (murein3p3p) (periplasm)
   Two linked disacharide tripeptide murein units (uncrosslinked, middle of chain) → 2 N-Acetyl-D-glucosamine(anhydrous)N-Acetylmuramyl-tripeptide  (periplasm)
   Genes: WP_014162204.1 or WP_081468131.1

5. N-Acetyl-D-glucosamine(anhydrous)N-Acetylmuramyl-tripeptide amidase (periplasm)
   N-Acetyl-D-glucosamine(anhydrous)N-Acetylmuramyl-tripeptide + H2O → L-alanine-D-glutamate-meso-2,6-diaminoheptanedioate + N-Acetyl-D-glucosamine(anhydrous)N-Acetylmuramic acid  (periplasm)
   Genes: WP_081468073.1

6. Murein L,D-endopeptidase (murein5px3p) (periplasm)
   H2O + Two disacharide linked murein units, pentapeptide corsslinked tripeptide (A2pm->A2pm) (middle of chain) → Two linked disacharide pentapeptide and tripeptide murein units (uncrosslinked, middle of chain)  (periplasm)
   Genes: WP_014162735.1 or WP_014163513.1 or WP_052299873.1

7. Murein lytic transglycosylase (murein4p4p) (periplasm)
   Two linked disacharide tetrapeptide murein units (uncrosslinked, middle of chain) → 2 N-Acetyl-D-glucosamine(anhydrous)N-Acetylmuramyl-tetrapeptide  (periplasm)
   Genes: WP_014162204.1 or WP_081468131.1

8. N-Acetyl-D-glucosamine(anhydrous)N-Acetylmuramyl-tetrapeptide amidase (periplasm)
   N-Acetyl-D-glucosamine(anhydrous)N-Acetylmuramyl-tetrapeptide + H2O → L-alanine-D-glutamate-meso-2,6-diaminoheptanedioate-D-alanine + N-Acetyl-D-glucosamine(anhydrous)N-Acetylmuramic acid  (periplasm)
   Genes: WP_081468073.1

9. Murein lytic transglycosylase (murein4p3p) (periplasm)
   Two linked disacharide tetrapeptide and tripeptide murein units (uncrosslinked, middle of chain) → N-Acetyl-D-glucosamine(anhydrous)N-Acetylmuramyl-tripeptide + N-Acetyl-D-glucosamine(anhydrous)N-Acetylmuramyl-tetrapeptide  (periplasm)
   Genes: WP_014162204.1 or WP_081468131.1

Genes: WP_081468073.1, WP_014163669.1, WP_014162735.1, WP_014163513.1, WP_052299873.1, WP_014162204.1, WP_081468131.1